One subsystem of 1987584.7 (emmamglass/ProbioticsAndWomensHealth), a genome-scale metabolic model of Shewanella carassii: 12 reactions and 21 genes.
The model file names no subsystems; reactions are grouped by the subsystem or pathway that their identifiers have in BiGG, VMH, KEGG or MetaCyc, so a group may be only a fragment of its pathway.
Gene identifiers with a prefix, such as salg:BS332_15090, appear to be sequence matches in KEGG and can belong to other species.

1. Acetyl-Coa C-Acyltransferase, Putative / 3-Ketoacyl-Coa Thiolase, Putative, EC 2.3.1.9
   2 Acetyl-CoA <=> Acetoacetyl-CoA + CoA  (cytosol)
   Genes: salg:BS332_15090

2. Long-Chain-3-Hydroxyacyl-Coa Dehydrogenase, EC 1.1.1.211, 1.1.1.35
   NAD + (S)-3-Hydroxybutyryl-CoA <=> NADH + H+ + Acetoacetyl-CoA  (cytosol)
   Genes: salg:BS332_07200 or shf:CEQ32_01395

3. Butanoyl-CoA:oxygen 2-oxidoreductase, EC 1.3.3.6, 1.3.8.1, 1.3.99.-
   FAD + Butyryl-CoA <=> Crotonyl-CoA + FADH2  (cytosol)
   Genes: chy:CHY_1350 or salg:BS332_18945 or bme:BMEII0495 or bmb:BruAb1_1314 or shp:Sput200_2203 or ret:RHE_CH00557 or fnu:FN1424

4. Probable Enoyl-Coa Hydratase/Isomerase, EC 4.2.1.-, 4.2.1.17, 4.2.1.55
   Crotonyl-CoA + H2O <=> (S)-3-Hydroxybutyryl-CoA  (cytosol)
   Genes: dex:HWD60_13890 or thc:TCCBUS3UF1_17090 or anx:ACH33_09500 or acit:HPK19_11665 or salg:BS332_07200 or maru:FIU81_08835 or shf:CEQ32_01395

5. (S)-3-Hydroxybutanoyl-CoA 3-epimerase, EC 5.1.2.3
   (S)-3-Hydroxybutyryl-CoA <=> (R)-3-Hydroxybutanoyl-CoA  (cytosol)
   Genes: salg:BS332_07200 or shf:CEQ32_01395

6. Glutaryl-CoA:(acceptor) 2,3-oxidoreductase (decarboxylating), EC 1.3.99.7
   FAD + H+ + Glutaryl-CoA <=> CO2 + Crotonyl-CoA + FADH2  (cytosol)
   Genes: salg:BS332_02170

7. primary_alcohol:NAD+ oxidoreductase, EC 1.1.1.1, 1.1.1.71
   1-Alcohol + NAD <=> NADH + H+ + RCHO  (cytosol)
   Genes: awo:Awo_c17360 or salg:BS332_18245 or salg:BS332_13355 or salg:BS332_19575

8. Aldehyde:NAD+ oxidoreductase, EC 1.2.1.3, 1.2.1.5
   RCHO + H2O + NAD <=> Fatty acid + NADH + 2 H+  (cytosol)
   Genes: bxe:Bxe_A0172

9. Lauroyl-CoA:(acceptor) 2,3-oxidoreductase, EC 1.3.3.6, 1.3.99.-, 1.3.99.13
   FADH2 + (2E)-Dodecenoyl-CoA => Lauroyl-CoA + FAD  (cytosol)
   Genes: salg:BS332_18945 or bme:BMEII0495 or shp:Sput200_2203 or ret:RHE_CH00557

10. Octanoyl-CoA:oxygen 2-oxidoreductase, EC 1.3.3.6, 1.3.99.-, 1.3.99.13
   FADH2 + (2E)-Octenoyl-CoA => Octanoyl-CoA + FAD  (cytosol)
   Genes: salg:BS332_18945 or bme:BMEII0495 or shp:Sput200_2203 or ret:RHE_CH00557

11. Decanoyl-CoA:(acceptor) 2,3-oxidoreductase, EC 1.3.3.6, 1.3.99.-, 1.3.99.13
   FADH2 + (2E)-Decenoyl-CoA => Decanoyl-CoA + FAD  (cytosol)
   Genes: salg:BS332_18945 or bme:BMEII0495 or shp:Sput200_2203 or ret:RHE_CH00557

12. cis,cis-3,6-Dodecadienoyl-CoA delta3-cis-delta2-trans-isomerase, EC 5.3.3.8
   cis,cis-3,6-Dodecadienoyl-CoA <=> trans,cis-Lauro-2,6-dienoyl-CoA  (cytosol)
   Genes: salg:BS332_07200

Subsystem: Fatty Acid Degradation